# Carbohydrate metabolism > starch metabolism > degradation > hydrolysis and phosphorolysis > plastidial glucanotransferase (DPE1)

Organism: Aegilops tauschii
Source: MapMan bin assignment (PLAZA 5.0)

Genes assigned to this bin (1):
- AET2Gv20331100

Identifier: 3.2.3.3.3
Parent bin: Carbohydrate metabolism > starch metabolism > degradation > hydrolysis and phosphorolysis
